NAD(+) biosynthesis in Thermodesulfobium narugense DSM 14796

Class: Cofactor biosynthesis. Proteins placed by automatic annotation (unreviewed entries).

Sub-pathway: deamido-NAD(+) from nicotinate D-ribonucleotide
Step 1 of 1: nicotinate-nucleotide adenylyltransferase (EC 2.7.7.18). Genes: nadD (Thena_1358, M1E8J0)
  nicotinate beta-D-ribonucleotide + ATP + H(+) = deamido-NAD(+) + diphosphate [RHEA:22860]

Sub-pathway: NAD(+) from deamido-NAD(+) (L-Gln route)
Step 1 of 1: NAD(+) synthase (glutamine-hydrolyzing) (EC 6.3.5.1). Genes: nadE (Thena_1000, M1E8R3)
  deamido-NAD(+) + L-glutamine + ATP + H2O = L-glutamate + AMP + diphosphate + NAD(+) + H(+) [RHEA:24384]

Sub-pathway: iminoaspartate from L-aspartate (oxidase route)
Step 1 of 1: L-aspartate oxidase (EC 1.4.3.16). Genes: Thena_1711 (M1E945)
  L-aspartate + O2 = iminosuccinate + H2O2 [RHEA:25876]

Not placed at a step:
Other members. Genes: Thena_1712 (M1E7N4), Thena_1710 (M1E9I1)
